L-methionine biosynthesis II (plants) in Chlorella ohadii
Subsystem of Chlorella Ohadii GEM (fayazsoleymani/c_ohadii_GEM), a genome-scale metabolic model of Chlorella ohadii. It holds 3 reactions and 2 genes.

1. 2-C-methyl-D-erythritol 4-phosphate cytidylyltransferase;4-diphosphocytidyl-2C-methyl-D-erythritol synthase, EC 2.7.7.60
   H+ + 2-C-methyl-D-erythritol 4-phosphate + CTP -> 4-(cytidine 5'-diphospho)-2-C-methyl-D-erythritol + diphosphate  (chloroplast)
   Genes: KAI7841727.1
   KEGG R05633

2. alkane hydroxylase, EC 1.14.15.3
   octane + 2 Reduced-Rubredoxins + 2 H+ + oxygen -> 1-octanol + 2 Oxidized-Rubredoxins + H2O  (endoplasmicReticulum)
   Genes: KAI7844673.1
   KEGG R02879

3. L-hydroxyarginine lyase
   (3S)-3-hydroxy-L-arginine -> guanidinium + (S)-1-pyrroline-5-carboxylate + H2O + H+  (cytoplasm)
   KEGG R10082

Genes: KAI7841727.1, KAI7844673.1